Organism: Corchorus olitorius. Proteins placed by automatic annotation (unreviewed entries).

Sub-pathway: allantoate from (S)-allantoin
Step 1 of 1: allantoinase (EC 3.5.2.5). Genes: COLO4_31493 (A0A1R3H485)
  (S)-allantoin + H2O = allantoate + H(+) [RHEA:17029]

Pathway: (S)-allantoin degradation (nitrogen metabolism) in Corchorus olitorius.
